EMBL GEMs Oenococcus kitaharae DSM 17330: Arginine and proline metabolism
Organism: Oenococcus kitaharae DSM 17330
17 reactions and 13 genes.
The model file names no subsystems; reactions are grouped by the subsystem or pathway that their identifiers have in BiGG, VMH, KEGG or MetaCyc, so a group may be only a fragment of its pathway.

- N2-Acetyl-L-ornithine + H2O => Acetate + Ornithine in the cytosol. Acetylornithine deacetylase (EC 3.5.1.16), no gene assigned.
- Carbamoyl phosphate + Ornithine <=> L-Citrulline + H+ + Phosphate in the cytosol. Ornithine carbamoyltransferase (EC 2.1.3.3), encoded by WP_028291866.1.
- L-Aspartate + ATP + L-Citrulline => AMP + N(omega)-(L-Arginino)succinate + H+ + Diphosphate in the cytosol. Argininosuccinate synthase (EC 6.3.4.5), encoded by OKIT_RS07370 [WP_007746582_1].
- N(omega)-(L-Arginino)succinate <=> L-Arginine + Fumarate in the cytosol. Argininosuccinate lyase (EC 4.3.2.1), encoded by argH [WP_007746580_1].
- H+ + Ornithine => CO2 + Putrescine in the cytosol. Ornithine Decarboxylase (EC 4.1.1.17), no gene assigned.
- N2-Acetyl-L-ornithine + 2-Oxoglutarate <=> N-Acetyl-L-glutamate 5-semialdehyde + L-Glutamate in the cytosol. Acetylornithine transaminase (EC 2.6.1.11), encoded by OKIT_RS03090 [WP_007745229_1].
- N-Acetyl-L-glutamate 5-semialdehyde + Nicotinamide adenine dinucleotide phosphate + Phosphate <=> N-Acetyl-L-glutamyl 5-phosphate + H+ + Nicotinamide adenine dinucleotide phosphate - reduced in the cytosol. N-acetyl-g-glutamyl-phosphate reductase (EC 1.2.1.38), encoded by argC [WP_028291865_1].
- Acetyl-CoA + L-Glutamate => N-Acetyl-L-glutamate + Coenzyme A + H+ in the cytosol. N-acetylglutamate synthase (EC 2.3.1.1), encoded by argJ [WP_007745228_1].
- N-Acetyl-L-glutamate + ATP => N-Acetyl-L-glutamyl 5-phosphate + ADP in the cytosol. Acetylglutamate kinase (EC 2.7.2.8), encoded by argB [WP_007745234_1].
- ATP + L-Glutamate => ADP + L-Glutamate 5-phosphate in the cytosol. Glutamate 5-kinase (EC 2.7.2.11), encoded by proB [WP_007746572_1].
- L-Glutamate 5-phosphate + H+ + Nicotinamide adenine dinucleotide phosphate - reduced => L-Glutamate 5-semialdehyde + Nicotinamide adenine dinucleotide phosphate + Phosphate in the cytosol. Glutamate-5-semialdehyde dehydrogenase (EC 1.2.1.41), encoded by OKIT_RS07330 [WP_028291710_1].
- L-Glutamate 5-semialdehyde => 1-Pyrroline-5-carboxylate + H+ + H2O in the cytosol. L-glutamate 5-semialdehyde dehydratase (spontaneous), spontaneous (no gene).
- 1-Pyrroline-5-carboxylate + 2 H+ + Nicotinamide adenine dinucleotide phosphate - reduced => Nicotinamide adenine dinucleotide phosphate + L-Proline in the cytosol. Pyrroline-5-carboxylate reductase (EC 1.5.1.2), encoded by proC [WP_007746573_1].
- 1-Pyrroline-5-carboxylate + 2 H+ + Nicotinamide adenine dinucleotide - reduced => Nicotinamide adenine dinucleotide + L-Proline in the cytosol. Pyrroline-5-carboxylate reductase(nadh) (EC 1.5.99.8), encoded by proC [WP_007746573_1].
- 2 ATP + L-Glutamine + H2O + Bicarbonate => 2 ADP + Carbamoyl phosphate + L-Glutamate + 2 H+ + Phosphate in the cytosol. Carbamoyl-phosphate synthase (glutamine-hydrolysing) (EC 6.3.5.5), encoded by carB [WP_007745233_1] and OKIT_RS03540 [WP_007745392_1].
- H2O + Nicotinamide adenine dinucleotide + Succinic semialdehyde => 2 H+ + Nicotinamide adenine dinucleotide - reduced + Succinate in the cytosol. Succinate-semialdehyde dehydrogenase (NAD) (EC 1.2.1.24), encoded by OKIT_RS05570 [WP_007746037_1].
- H2O + Nicotinamide adenine dinucleotide phosphate + Succinic semialdehyde => 2 H+ + Nicotinamide adenine dinucleotide phosphate - reduced + Succinate in the cytosol. Succinate-semialdehyde dehydrogenase (NADP) (EC 1.2.1.79), encoded by OKIT_RS05570 [WP_007746037_1].